Pentose phosphate pathway in Corticimicrobacter populi

Class: Carbohydrate degradation. Proteins placed by automatic annotation (unreviewed entries).

Sub-pathway: D-ribose 5-phosphate from D-ribulose 5-phosphate (non-oxidative stage)
Step 1 of 1: ribose-5-phosphate isomerase (EC 5.3.1.6). Genes: rpiA (DD235_04565, A0A2V1K8V6)
  aldehydo-D-ribose 5-phosphate = D-ribulose 5-phosphate [RHEA:14657]

Sub-pathway: D-glyceraldehyde 3-phosphate and beta-D-fructose 6-phosphate from D-ribose 5-phosphate and D-xylulose 5-phosphate (non-oxidative stage)
Step 2 of 3: transaldolase (EC 2.2.1.2). Genes: tal (DD235_07285, A0A2V1K5T4)
  D-sedoheptulose 7-phosphate + D-glyceraldehyde 3-phosphate = D-erythrose 4-phosphate + beta-D-fructose 6-phosphate [RHEA:17053]
